NAD(+) biosynthesis in Sporosarcina newyorkensis

Class: Cofactor biosynthesis. Proteins placed by automatic annotation (unreviewed entries).

Sub-pathway: iminoaspartate from L-aspartate (dehydrogenase route)
Step 1 of 1: aspartate dehydrogenase (EC 1.4.1.21). Genes: nadX (SAMN04244570_0279, A0A1T4Z0G1)
  L-aspartate + NAD(+) + H2O = oxaloacetate + NH4(+) + NADH + H(+) [RHEA:11788]
  L-aspartate + NADP(+) + H2O = oxaloacetate + NH4(+) + NADPH + H(+) [RHEA:11784]

Sub-pathway: nicotinate D-ribonucleotide from nicotinate
Step 1 of 1: nicotinate phosphoribosyltransferase (EC 6.3.4.21). Genes: SAMN04244570_3522 (A0A1T4YT06)
  5-phospho-alpha-D-ribose 1-diphosphate + nicotinate + ATP + H2O = nicotinate beta-D-ribonucleotide + ADP + phosphate + diphosphate [RHEA:36163]

Sub-pathway: quinolinate from L-kynurenine
Step 2 of 3: kynureninase (EC 3.7.1.3). Genes: kynU (SAMN04244570_3671, A0A1T4YUK2), kynU (SAMN04244570_0081, A0A1T4YW66)
  L-kynurenine + H2O = anthranilate + L-alanine + H(+) [RHEA:16813]
  3-hydroxy-L-kynurenine + H2O = 3-hydroxyanthranilate + L-alanine + H(+) [RHEA:25143]
Step 3 of 3: 3-hydroxyanthranilate 3,4-dioxygenase (EC 1.13.11.6). Genes: nbaC (SAMN04244570_3663, A0A1T4YUW8)
  3-hydroxyanthranilate + O2 = (2Z,4Z)-2-amino-3-carboxymuconate 6-semialdehyde [RHEA:17953]

Sub-pathway: quinolinate from iminoaspartate
Step 1 of 1: quinolinate synthase (EC 2.5.1.72). Genes: nadA (SAMN04244570_0573, A0A1T4XFL8)
  iminosuccinate + dihydroxyacetone phosphate = quinolinate + phosphate + 2 H2O + H(+) [RHEA:25888]

Sub-pathway: nicotinate D-ribonucleotide from quinolinate
Step 1 of 1: nicotinate-nucleotide diphosphorylase (carboxylating) (EC 2.4.2.19). Genes: SAMN04244570_0572 (A0A1T4XE95)
  nicotinate beta-D-ribonucleotide + CO2 + diphosphate = quinolinate + 5-phospho-alpha-D-ribose 1-diphosphate + 2 H(+) [RHEA:12733]

Sub-pathway: deamido-NAD(+) from nicotinate D-ribonucleotide
Step 1 of 1: nicotinate-nucleotide adenylyltransferase (EC 2.7.7.18). Genes: nadD (SAMN04244570_0599, A0A1T4XFZ0)
  nicotinate beta-D-ribonucleotide + ATP + H(+) = deamido-NAD(+) + diphosphate [RHEA:22860]

Sub-pathway: NAD(+) from deamido-NAD(+) (ammonia route)
Step 1 of 1: NAD(+) synthase (EC 6.3.1.5). Genes: nadE (SAMN04244570_3521, A0A1T4YUU9)
  deamido-NAD(+) + NH4(+) + ATP = AMP + diphosphate + NAD(+) + H(+) [RHEA:21188]
